Organism: Rhizobacter gummiphilus. Proteins placed by automatic annotation (unreviewed entries).

Other members. Genes: efp (A4W93_16565, A0A1W6LAR4)

Pathway: polypeptide chain elongation (protein biosynthesis) in Rhizobacter gummiphilus.
